AGORA2 Lactobacillus amylovorus 30SC: Glutathione metabolism
Organism: Lactobacillus amylovorus 30SC
4 reactions and 3 genes.
Reactions are grouped by the subsystem they have in other AGORA2 strains.

reaction | equation | compartment | EC | gene rule | PMID
AMPTASECG: Alanyl Aminopeptidase (Cys-Gly) | L-cysteinylglycine + H2O → L-cysteine + Glycine | cytoplasm | 3.4.11.1, 3.4.11.2, 3.4.11.23, 3.4.13.-, 3.4.13.18 | LAC30SC_RS03300 or LAC30SC_RS07280 or WP_013438544.1 | -
GLUCYS: Gamma-Glutamylcysteine Synthetase | ATP + L-cysteine + L-glutamate → ADP + gamma-L-Glutamyl-L-cysteine + H+ + phosphate | cytoplasm | 6.3.2.2 | - | -
GTHS: Glutathione Synthetase | ATP + gamma-L-Glutamyl-L-cysteine + Glycine → ADP + Reduced glutathione + H+ + phosphate | cytoplasm | 6.3.2.3 | - | -
GGTA: Gamma-glutamyltransferase | L-cysteinylglycine + L-glutamate → Reduced glutathione + H2O | cytoplasm | 2.3.2.2 | - | -

Genes: LAC30SC_RS03300, LAC30SC_RS07280, WP_013438544.1